Target: Vstm2a
Organism: Rattus norvegicus (translated from human by orthology)
Evidence: text mining, prediction, high-throughput screens or automatic expansion of pathway diagrams; not curated as such by hand
Identifier: D3ZM70

Text-mined or predicted regulation:
1. Transcription factors without a cited paper, each regulates transcription of Vstm2a: A0A8I5ZMQ8, Egr1, Foxa1, Gata3, Mitf, Runx1, Tfap2c [PAZAR, DoRothEA confidence D]